L-asparagine biosynthesis I

Organism: Ananas comosus
Source: PineappleCyc enzyme list, placed on PMN pathways by enzyme name (computationally predicted pathway/genome database)

Identifier: ASPARAGINE-BIOSYNTHESIS
Pathway class: L-asparagine Biosynthesis
Part of: superpathway of L-asparagine biosynthesis
Linked pathways: L-aspartate -> L-aspartate biosynthesis
Evidence in the reference record: experimental

Summary (from the reference record of this pathway):
In addition to be a building block for protein synthesis, asparagine, along with glutamate, glutamine, and aspartate are used to transport nitrogen through out the plant, and they represent 70% total free amino acids in Arabidopsis. Nitrogen is first assimilated from the soil into glutamine and glutamate via glutamine synthetase and glutamate synthase, and later into aspartate and asparagine via aspartate aminotransferase and asparagine synthetase. There are six genes in Arabidopsis that encode aspartate aminotransferase, two for the cytosolic isoform (ASP2 and ASP4), two (ASP5 and AtAAT) for the chloroplast, one (ASP1) for mitochondrial, and one (ASP3) for peroxisomal. ASP2 encodes the major cytosolic isoform. It is responsible for synthesizing the bulk of aspartate in the light, which supplies the precursor for asparagine synthesis in the dark[PMID 12068109]. The chloroplast, mitochondrial and peroxisomal isoforms, along with malate dehydrogenase, are predicted to be involved in shuttling reducing powers (NADH) between subcellular compartments via the malate-aspartate shuttle[PMID 16623902]. There are three genes in Arabidopsis encoding asparagine synthetase. ASN1 and ASN2 are the predominantly expressed genes, and they are mainly detected in the shoots. ASN1 is indicated to be involved in asparagine synthesis in the dark, for nitrogen storage and transport. ASN2 is predicted to be involved in asparagine synthesis in the light, for protein biosynthesis, or for ammonia detoxification under ammonia rich conditions[PMID 9881155].

Reactions in order:
1. ATP + L-aspartate + L-glutamine + H2O => AMP + diphosphate + L-asparagine + L-glutamate + H+ (EC 6.3.5.4; ASNSYNB-RXN)
   enzyme: L-aspartate:L-glutamine amido-ligase (AMP-forming), encoded by Aco017572, Aco012475, Aco011061, Aco002960, Aco003009, Aco001568

Genes (6): Aco017572, Aco012475, Aco011061, Aco002960, Aco003009, Aco001568
